Cell cycle organisation > mitosis and meiosis > sister chromatid separation > cohesin regulator complex > component SMC1/TTN8
Malus domestica, MapMan bin assignment (PLAZA 5.0)

Identifier: 13.3.4.1.1
Parent bin: Cell cycle organisation > mitosis and meiosis > sister chromatid separation > cohesin regulator complex

Genes assigned to this bin (2):
- MD10G1183700
- MD05G1196500
